Malonyl-CoA biosynthesis in Mesorhizobium alhagi CCNWXJ12-2

Class: Lipid metabolism. Proteins placed by automatic annotation (unreviewed entries).

Sub-pathway: malonyl-CoA from acetyl-CoA
Step 1 of 1: biotin carboxylase (EC 6.3.4.14). Genes: MAXJ12_22216 (H0HW83)
  N(6)-biotinyl-L-lysyl-[protein] + hydrogencarbonate + ATP = N(6)-carboxybiotinyl-L-lysyl-[protein] + ADP + phosphate + H(+) [RHEA:13501]
Step 1 of 1: acetyl-CoA carboxytransferase (EC 2.1.3.15). Genes: accD (MAXJ12_03693, H0HKT1), accA (MAXJ12_06842, H0HMK4)
  N(6)-carboxybiotinyl-L-lysyl-[protein] + acetyl-CoA = N(6)-biotinyl-L-lysyl-[protein] + malonyl-CoA [RHEA:54728]
